Synthesis of DNA

Organism: Vitis vinifera
Source: Plant Reactome R-VVN-9675868; GO: DNA replication (GO:0006260)

Inferred computationally, by protein orthology, from the curated rice pathway; names of forms and residue numbers follow that pathway's proteins.

Parent pathway: S phase
Child pathways:
- DNA replication Initiation (followed by: DNA strand Elongation)
- DNA strand Elongation (followed by: Maturation)
- Maturation

Participating genes (sub-pathways included) (30): Vitvi01g01559, Vitvi01g01799, Vitvi02g00383, Vitvi03g00023, Vitvi04g01729, Vitvi05g00990, Vitvi05g01777, Vitvi05g01808, Vitvi06g00576, Vitvi06g01147, Vitvi06g01341, Vitvi06g01736, Vitvi07g00411, Vitvi07g01061, Vitvi07g01731, Vitvi08g00160, Vitvi08g01737, Vitvi09g00554, Vitvi10g00754, Vitvi11g00619, Vitvi11g01232, Vitvi12g00022, Vitvi13g00045, Vitvi13g00917, Vitvi15g00419, Vitvi15g04658, Vitvi16g00109, Vitvi17g00445, Vitvi18g00240, Vitvi18g00252